L-proline biosynthesis in Nicotiana sylvestris

Class: Amino-acid biosynthesis. Proteins placed by automatic annotation (unreviewed entries).

Sub-pathway: L-glutamate 5-semialdehyde from L-glutamate
Step 2 of 2: glutamate-5-semialdehyde dehydrogenase (EC 1.2.1.41); glutamate 5-kinase (EC 2.7.2.11). Genes: LOC104222627 (A0A1U7WD69)
  L-glutamate 5-semialdehyde + phosphate + NADP(+) = L-glutamyl 5-phosphate + NADPH + H(+) [RHEA:19541]
  L-glutamate + ATP = L-glutamyl 5-phosphate + ADP [RHEA:14877]

Sub-pathway: L-glutamate 5-semialdehyde from L-ornithine
Step 1 of 1: ornithine aminotransferase (EC 2.6.1.13). Genes: LOC104225298 (A0A1U7WL16)
  a 2-oxocarboxylate + L-ornithine = L-glutamate 5-semialdehyde + an L-alpha-amino acid [RHEA:13877]

Sub-pathway: L-proline from L-glutamate 5-semialdehyde
Step 1 of 1: pyrroline-5-carboxylate reductase (EC 1.5.1.2). Genes: LOC104223920 (A0A1U7WHP0)
  L-proline + NAD(+) = (S)-1-pyrroline-5-carboxylate + NADH + 2 H(+) [RHEA:14105]
  L-proline + NADP(+) = (S)-1-pyrroline-5-carboxylate + NADPH + 2 H(+) [RHEA:14109]
